Tetrahydrofolate biosynthesis in Rhodocyclus tenuis

Class: Cofactor biosynthesis. Proteins placed by automatic annotation (unreviewed entries).

Sub-pathway: 2-amino-4-hydroxy-6-hydroxymethyl-7,8-dihydropteridine diphosphate from 7,8-dihydroneopterin triphosphate
Step 3 of 4: dihydroneopterin aldolase (EC 4.1.2.25). Genes: GGD90_002094 (A0A840GHQ0)
  7,8-dihydroneopterin = 6-hydroxymethyl-7,8-dihydropterin + glycolaldehyde [RHEA:10540]
Step 3 of 4: dihydroneopterin aldolase (EC 4.1.2.25); 7,8-dihydroneopterin epimerase (EC 5.1.99.8). Genes: GGD90_001669 (A0A840G9D6)
  7,8-dihydroneopterin = 6-hydroxymethyl-7,8-dihydropterin + glycolaldehyde [RHEA:10540]
  7,8-dihydroneopterin = 7,8-dihydromonapterin [RHEA:45328]

Sub-pathway: 7,8-dihydrofolate from 2-amino-4-hydroxy-6-hydroxymethyl-7,8-dihydropteridine diphosphate and 4-aminobenzoate
Step 2 of 2: tetrahydrofolate synthase (EC 6.3.2.17); dihydrofolate synthase (EC 6.3.2.12). Genes: GGD90_002513 (A0A840GI17)
  (6S)-5,6,7,8-tetrahydrofolyl-(gamma-L-Glu)(n) + L-glutamate + ATP = (6S)-5,6,7,8-tetrahydrofolyl-(gamma-L-Glu)(n+1) + ADP + phosphate + H(+) [RHEA:10580]
  7,8-dihydropteroate + L-glutamate + ATP = 7,8-dihydrofolate + ADP + phosphate + H(+) [RHEA:23584]
  (6R)-5,10-methylenetetrahydrofolyl-(gamma-L-Glu)(n) + L-glutamate + ATP = (6R)-5,10-methylenetetrahydrofolyl-(gamma-L-Glu)(n+1) + ADP + phosphate + H(+) [RHEA:51912]
  10-formyltetrahydrofolyl-(gamma-L-Glu)(n) + L-glutamate + ATP = 10-formyltetrahydrofolyl-(gamma-L-Glu)(n+1) + ADP + phosphate + H(+) [RHEA:51904]

Sub-pathway: 5,6,7,8-tetrahydrofolate from 7,8-dihydrofolate
Step 1 of 1: dihydrofolate reductase (EC 1.5.1.3). Genes: GGD90_001745 (A0A840FZP8)
  (6S)-5,6,7,8-tetrahydrofolate + NADP(+) = 7,8-dihydrofolate + NADPH + H(+) [RHEA:15009]

Not placed at a step:
Other members. Genes: GGD90_001203 (A0A840G7A5)
